A KEGG organism pathway
Organism: Streptomyces calvus (Prokaryotes > Bacteria > Actinomycetota > Streptomyces)
Genes are placed on KEGG's reference pathway by orthology. The organism may not use every step.

Reactions:
- Chorismate => 2-Amino-2-deoxyisochorismate. 2-Amino-2-deoxyisochorismate + L-Glutamate <=> Chorismate + L-Glutamine (R08956, EC 2.6.1.86). Catalysed by 2-amino-4-deoxychorismate synthase: CD934_07150, CD934_24910.
- 2-Amino-2-deoxyisochorismate => (5S,6S)-6-Amino-5-hydroxycyclohexa-1,3-diene-1-carboxylate. 2-Amino-2-deoxyisochorismate + H2O <=> (5S,6S)-6-Amino-5-hydroxycyclohexa-1,3-diene-1-carboxylate + Pyruvate (R11463, EC 3.3.2.15). Catalysed by trans-2,3-dihydro-3-hydroxyanthranilic acid synthase: CD934_07145.
- Chorismate => Anthranilate. Chorismate + L-Glutamine <=> Anthranilate + Pyruvate + L-Glutamate (R00986, EC 4.1.3.27). Catalysed by anthranilate synthase component I: CD934_25320.

Name of this pathway: Phenazine biosynthesis - Streptomyces calvus
KEGG pathway sast00405
Class: Metabolism > Biosynthesis of other secondary metabolites
